Organism: Ureibacillus thermophilus. Proteins placed by automatic annotation (unreviewed entries).

Member: glycine hydroxymethyltransferase (EC 2.1.2.1). Genes: glyA (DKZ56_04885, A0A4P6UQB0)
  (6R)-5,10-methylene-5,6,7,8-tetrahydrofolate + glycine + H2O = (6S)-5,6,7,8-tetrahydrofolate + L-serine [RHEA:15481]
Member: formate--tetrahydrofolate ligase (EC 6.3.4.3). Genes: fhs (DKZ56_08565, A0A4P6UUX5)
  (6S)-5,6,7,8-tetrahydrofolate + formate + ATP = (6R)-10-formyltetrahydrofolate + ADP + phosphate [RHEA:20221]
Member: methenyltetrahydrofolate cyclohydrolase (EC 3.5.4.9); methylenetetrahydrofolate dehydrogenase (NADP(+)) (EC 1.5.1.5). Genes: folD (DKZ56_09560, A0A4P6UWP1)
  (6R)-5,10-methenyltetrahydrofolate + H2O = (6R)-10-formyltetrahydrofolate + H(+) [RHEA:23700]
  (6R)-5,10-methylene-5,6,7,8-tetrahydrofolate + NADP(+) = (6R)-5,10-methenyltetrahydrofolate + NADPH [RHEA:22812]
Other members. Genes: DKZ56_00655 (A0A4V1A2Q3)

Pathway: tetrahydrofolate interconversion (one-carbon metabolism) in Ureibacillus thermophilus.
